Gut microbiome atlas model msp_0466: Pyruvate metabolism
Organism: unclassified Sutterella (metagenomic species pangenome msp_0466)
7 reactions.
The model file names no subsystems; reactions are grouped by the subsystem or pathway that their identifiers have in BiGG, VMH, KEGG or MetaCyc, so a group may be only a fragment of its pathway.

reaction | equation | compartment | EC | gene rule | PMID
(S)-Malate:NADP+ oxidoreductase(oxaloacetate-decarboxylating) | NAD + L-Malate <-> NADH + CO2 + Pyruvate | cytosol | 1.1.1.38, 1.1.1.39, 1.1.1.40, 4.1.1.3 | - | -
ATP:pyruvate,water phosphotransferase | H2O + ATP + Pyruvate -> Phosphate + AMP + Phosphoenolpyruvate + H+ | cytosol | 2.7.9.2 | - | -
NTP:pyruvate O2-phosphotransferase | Phosphoenolpyruvate + NDP -> Pyruvate + NTP | cytosol | 2.7.1.40 | - | -
Acetyl-CoA:formate C-acetyltransferase | CoA + Pyruvate -> Acetyl-CoA + Formate | cytosol | 2.3.1.54 | - | -
(S)-Malate:NADP+ oxidoreductase(oxaloacetate-decarboxylating) | NADP + L-Malate <-> NADPH + CO2 + Pyruvate | cytosol | 1.1.1.38, 1.1.1.39, 1.1.1.40, 4.1.1.3 | - | -
S-(2-Hydroxyacyl)glutathione hydrolase | H2O + (R)-S-Lactoylglutathione -> GSH + H+ + D-Lactate | cytosol | 3.1.2.6 | - | -
(R)-Lactate:ferricytochrome-c 2-oxidoreductase | 2 Cytochrome c3+ + D-Lactate -> Pyruvate + 2 H+ + 2 Cytochrome c2+ | cytosol | 1.1.2.4, 1.1.2.5 | - | -